EMBL GEMs Brachybacterium muris UCD AY4: genome-scale metabolic model of Brachybacterium muris UCD AY4
Built automatically with CarveMe from the RefSeq genome (Machado et al. 2018, PMID 30192979).

The model has 1332 reactions, 981 metabolites and 617 genes. Metabolites by compartment: cytosol 729, periplasm 130, extracellular space 122.
The model file names no subsystems; reactions are grouped by the subsystem or pathway that their identifiers have in BiGG, VMH, KEGG or MetaCyc, so a group may be only a fragment of its pathway.

Subsystems (reactions, genes):
- Exchange and demand reactions: 124, 0
- Cofactor and Prosthetic Group Biosynthesis: 97, 86
- Transport, Inner Membrane: 94, 32
- Glycerophospholipid metabolism: 88, 11
- Cell Envelope Biosynthesis: 84, 33
- Alternate Carbon Metabolism: 79, 62
- Nucleotide Salvage Pathway: 79, 41
- Transport: 66, 61
- Membrane Lipid Metabolism: 43, 8
- Inorganic Ion Transport and Metabolism: 38, 13
- Transport, Outer Membrane Porin: 29, 1
- Transport, extracellular: 26, 21
- Purine and Pyrimidine Biosynthesis: 23, 24
- Arginine and proline metabolism: 22, 18
- Methionine Metabolism: 21, 12
- Glycolysis / Gluconeogenesis: 21, 33
- Tyrosine, Tryptophan, and Phenylalanine Metabolism: 20, 20
- Valine, leucine, and isoleucine metabolism: 18, 13
- Reactions with no subsystem: 18, 9
- Murein Recycling: 16, 6
- Oxidative Phosphorylation: 16, 21
- Histidine metabolism: 14, 14
- Citric Acid Cycle: 13, 14
- Cysteine Metabolism: 12, 12
- Threonine and Lysine Metabolism: 12, 15
- Folate Metabolism: 12, 12
- Pyruvate metabolism: 11, 13
- Pentose phosphate pathway: 11, 8
- Transport, Outer Membrane: 10, 0
- Glycine and Serine Metabolism: 10, 11
- Membrane Metabolism: 9, 1
- 4 hydroxyphenylacetate catabolism: 8, 5
- PHAs Metabolism: 8, 1
- Amino acids and related molecules: 7, 5
- Murein Biosynthesis: 6, 4
- Vitamins and Cofactor Biosynthesis: 6, 4
- Alanine and Aspartate Metabolism: 6, 8
- Redox Metabolism: 6, 9
- Carbohydrates and related molecules: 6, 4
- Lysine metabolism: 6, 3
- Methylglyoxal Metabolism: 5, 7
- Starch and sucrose metabolism: 5, 5
- Polyprenyl Metabolism: 4, 1
- Fatty Acid Metabolism: 4, 1
- Glyoxylate Metabolism: 4, 3
- Anaplerotic Reactions: 4, 5
- Fatty Acid Degradation: 3, 2
- Butanoate metabolism: 3, 2
- Nucleotide Metabolism: 3, 3
- TCA cycle: 3, 4
- Amino Acid Metabolism: 3, 4
- Glycerolipid metabolism: 3, 6
- Fatty acid activation: 3, 2
- Central Metabolism: 3, 4
- Glutamate metabolism: 3, 4
- Glyoxylate and dicarboxylate metabolism: 3, 3
- Nitrogen metabolism: 3, 3
- Aromatic Acid Breakdown: 2, 3
- Tyrosine metabolism: 2, 2
- Lipids: 2, 1
- Propanoate metabolism: 2, 2
- Purine metabolism: 2, 2
- Glycine, serine and threonine metabolism: 2, 2
- Aromatic Compound degradation: 2, 0
- Membrane bioenergetics: 2, 1
- Pyrimidine metabolism: 2, 2
- Folate biosynthesis: 2, 1
- Fructose and mannose metabolism: 2, 2
- Galactose metabolism: 2, 1
- Glucan Metabolism: 2, 2
- Glycine, serine, alanine, and threonine metabolism: 2, 2
- Sugar Metabolism: 2, 1
- Sulfur metabolism: 2, 2
- NAD Metabolism: 2, 1
- Biomass and maintenance functions: 2, 3
- Gluconeogenesis: 2, 2
- Respiration: 2, 1
- Cofactor Metabolism: 2, 2
- Xylan Metabolism: 2, 2
- Aromatic Compounds Degradation, B Ketoadipate pathway: 1, 0
- Benzoate degradation: 1, 1
- Aminosugars metabolism: 1, 1
- Carbohydrate Metabolism: 1, 0
- Vitamins & Cofactor Biosynthesis: 1, 1
- Nucleotides: 1, 1
- IMP Biosynthesis: 1, 3
- Ubiquinone Biosynthesis: 1, 1
- Alternate Carbon and Nitrogen source, Amines and Polyamines Metabolism: 1, 1
- Cellulose Metabolism: 1, 0
- Other Amino Acid Metabolism: 1, 0
- UTP/CTP de novo Synthesis: 1, 1
- Valine, leucine and isoleucine degradation: 1, 0
- Fatty acid synthesis: 1, 0
- One carbon pool by folate: 1, 2
- Channel-type facilitator: 1, 3
- Laminarine Metabolism: 1, 2
- 1 2 Propanediol Catabolism: 1, 0
- Inositol Metabolism: 1, 1
- Nicotinate and nicotinamide metabolism: 1, 1
- Other: 1, 0
- CoA Biosynthesis: 1, 1
- Vitamin B6 metabolism: 1, 1
- Pyridoxine Metabolism: 1, 1
- Raffinose Metabolism: 1, 1
- Secondary transporters: 1, 0
- Oxidoreduction of electron transfer metabolites: 1, 1
- SUCC transport: 1, 1
- Photosynthesis: 1, 0
- SUC transport: 1, 0
- Cofactor and Prosthetic Group Metabolism: 1, 2
- Thiamine metabolism: 1, 2
- Tryptophan metabolism: 1, 1
- Nucleotides and nucleic acids: 1, 0

Biomass reaction Biomass reaction: 0.000215957 10-Formyltetrahydrofolate + 0.497466 L-Alanine + 0.000215957 S-Adenosyl-L-methionine + 0.286451 L-Arginine + 0.233442 L-Asparagine + 0.233442 L-Aspartate + 52.4155 ATP + 0.00504062 Calcium + 0.00504062 Chloride + 0.000557809 Coenzyme A + 9.68419e-05 Co2+ + 0.129292 CTP + 0.000686609 Cu2+ + 0.0886878 L-Cysteine + 0.0253397 DATP + 0.0261638 DCTP + 0.0261638 DGTP + 0.0253397 DTTP + 0.000215957 Flavin adenine dinucleotide oxidized + 0.00650293 Fe2+ + 0.00756142 Fe3+ + 0.254849 L-Glutamine + 0.254849 L-Glutamate + 0.59329 Glycine + 0.208303 GTP + 47.0666 H2O + 0.0917461 L-Histidine + 0.281354 L-Isoleucine + 0.189029 Potassium + 0.436303 L-Leucine + 0.332324 L-Lysine + 0.148832 L-Methionine + 0.00840103 Magnesium + 0.000215957 5,10-Methylenetetrahydrofolate + 0.000669178 Mn2+ + 9.68419e-05 Menaquinol 8 + 0.00177318 Nicotinamide adenine dinucleotide + 0.000432883 Nicotinamide adenine dinucleotide phosphate + 0.179414 L-Phenylalanine + 0.214074 L-Proline + 0.000215957 Pyridoxal 5'-phosphate + 0.000215957 Riboflavin + 0.208977 L-Serine + 0.004201 Sulfate + 0.000215957 5,6,7,8-Tetrahydrofolate + 0.000215957 Thiamine diphosphate + 0.245675 L-Threonine + 0.0550478 L-Tryptophan + 0.133541 L-Tyrosine + 0.0968419 Undecaprenyl-diphospho-N-acetylmuramoyl-(N-acetylglucosamine)-L-ala-D-glu-meso-2,6-diaminopimeloyl-D-ala-D-ala + 0.139553 UTP + 0.409798 L-Valine + 0.000330231 Zinc => 52.2462 ADP + 52.2462 H+ + 52.242 Phosphate + 0.749462 Diphosphate